One subsystem of AGORA2 Clostridium mediterraneense Marseille P2434, a genome-scale metabolic model of Clostridium mediterraneense Marseille P2434, version 2.01: 3 reactions and 2 genes.

reaction | equation | compartment | EC | gene rule | PMID
ATP:(R)-Glycerate 3-Phosphotransferase Ec:2.7.1.31 | ATP + D-glycerate → 3-Phospho-D-glycerate + ADP + H+ | cytosol | 2.7.1.31 | BN8917_RS12455 | -
Isocitrate:NADP+ Oxidoreductase (Decarboxylating) Ec:1.1.1.42 | Isocitrate + NADP+ ⇌ oxalatosuccinate(3-) + H+ + NADPH | cytosol | 1.1.1.42 | BN8917_RS09065 | -
Oxalosuccinate:NADP+ Oxidoreductase (Decarboxylating) Ec:1.1.1.42 | oxalatosuccinate(3-) + H+ → 2-Oxoglutarate + CO2 | cytosol | 1.1.1.42 | BN8917_RS09065 | -

Genes: BN8917_RS09065, BN8917_RS12455

Subsystem: Unassigned